MapMan bin: RNA biosynthesis > RNA polymerase I-dependent transcription
Species: Trifolium pratense
Database: MapMan bin assignment (PLAZA 5.0)
Identifier: 15.2
Parent bin: RNA biosynthesis
Child terms with annotated genes: RNA biosynthesis > RNA polymerase I-dependent transcription > basal transcription factor (TFIa/RRN3) (1); RNA biosynthesis > RNA polymerase I-dependent transcription > transcription initiation factor (BRP1) (1); RNA biosynthesis > RNA polymerase I-dependent transcription > transcription initiation factor (CCG/MEE12) (2); RNA biosynthesis > RNA polymerase I-dependent transcription > CCG-interacting transcriptional regulator (CBP) (1); RNA biosynthesis > RNA polymerase I-dependent transcription > TFIf basal transcription factor heterodimer (4); RNA biosynthesis > RNA polymerase I-dependent transcription > transcription termination factor (TTF1) (3)

RNA biosynthesis > RNA polymerase I-dependent transcription > basal transcription factor (TFIa/RRN3) (1):
- TPR.G29658

RNA biosynthesis > RNA polymerase I-dependent transcription > transcription initiation factor (BRP1) (1):
- TPR.G28685

RNA biosynthesis > RNA polymerase I-dependent transcription > transcription initiation factor (CCG/MEE12) (2):
TPR.G16225 TPR.G27077

RNA biosynthesis > RNA polymerase I-dependent transcription > CCG-interacting transcriptional regulator (CBP) (1):
- TPR.G23518

RNA biosynthesis > RNA polymerase I-dependent transcription > TFIf basal transcription factor heterodimer (4):
TPR.G13789, TPR.G16445, TPR.G16496, TPR.G16505

RNA biosynthesis > RNA polymerase I-dependent transcription > transcription termination factor (TTF1) (3):
TPR.G12921, TPR.G16275, TPR.G20272
